Vesicle trafficking > post-Golgi trafficking > vesicle tethering
Magnolia biondii, MapMan bin assignment (PLAZA 5.0)

Identifier: 22.3.4
Parent bin: Vesicle trafficking > post-Golgi trafficking
Child terms with annotated genes: Vesicle trafficking > post-Golgi trafficking > vesicle tethering > RAB-GTPase activities (29); Vesicle trafficking > post-Golgi trafficking > vesicle tethering > Golgin-mediated tethering (7); Vesicle trafficking > post-Golgi trafficking > vesicle tethering > RAB-GTPase activation (15); Vesicle trafficking > post-Golgi trafficking > vesicle tethering > RAB-GTPase guanyl-nucleotide exchange (1); Vesicle trafficking > post-Golgi trafficking > vesicle tethering > RAB-GTPase membrane association (18); Vesicle trafficking > post-Golgi trafficking > vesicle tethering > RAB5-RAB7-dependent pathway (8); Vesicle trafficking > post-Golgi trafficking > vesicle tethering > TRAPP-II complex-specific components (4); Vesicle trafficking > post-Golgi trafficking > vesicle tethering > TRAPP-III-complex-specific components (1); Vesicle trafficking > post-Golgi trafficking > vesicle tethering > GARP/EARP complexes (6); Vesicle trafficking > post-Golgi trafficking > vesicle tethering > HOPS/CORVET tethering complexes (10)

Vesicle trafficking > post-Golgi trafficking > vesicle tethering > RAB-GTPase activities (29):
- MBI03_g14518_MAGBIO
- MBI05_g02665_MAGBIO
- MBI05_g19350_MAGBIO
- MBI03_g42545_MAGBIO
- MBI14_g00956_MAGBIO
- MBI01_g29000_MAGBIO
- MBI07_g06442_MAGBIO
- MBI14_g02874_MAGBIO
- MBI04_g22923_MAGBIO
- MBI02_g08717_MAGBIO
- MBI06_g46881_MAGBIO
- MBI05_g11988_MAGBIO
- MBI01_g46399_MAGBIO
- MBI17_g21891_MAGBIO
- MBI04_g47407_MAGBIO
- MBI01_g28039_MAGBIO
- MBI07_g19431_MAGBIO
- MBI06_g27442_MAGBIO
- MBI19_g33779_MAGBIO
- MBI19_g08087_MAGBIO
- MBI02_g27967_MAGBIO
- MBI04_g22015_MAGBIO
- MBI06_g18687_MAGBIO
- MBI02_g25460_MAGBIO
- MBI05_g43629_MAGBIO
- MBI08_g22599_MAGBIO
- MBI04_g06216_MAGBIO
- MBI18_g10195_MAGBIO
- MBI06_g06681_MAGBIO

Vesicle trafficking > post-Golgi trafficking > vesicle tethering > Golgin-mediated tethering (7):
- MBI01_g35400_MAGBIO
- MBI12_g30398_MAGBIO
- MBI07_g11740_MAGBIO
- MBI13_g10043_MAGBIO
- MBI14_g36922_MAGBIO
- MBI07_g30871_MAGBIO
- MBI07_g22518_MAGBIO

Vesicle trafficking > post-Golgi trafficking > vesicle tethering > RAB-GTPase activation (15):
- MBI15_g34592_MAGBIO
- MBI11_g23943_MAGBIO
- MBI11_g07437_MAGBIO
- MBI13_g01740_MAGBIO
- MBI14_g14542_MAGBIO
- MBI04_g33417_MAGBIO
- MBI02_g23960_MAGBIO
- MBI15_g38436_MAGBIO
- MBI16_g05838_MAGBIO
- MBI07_g05956_MAGBIO
- MBI12_g13708_MAGBIO
- MBI07_g09566_MAGBIO
- MBI07_g31091_MAGBIO
- MBI07_g02901_MAGBIO
- MBI04_g07836_MAGBIO

Vesicle trafficking > post-Golgi trafficking > vesicle tethering > RAB-GTPase guanyl-nucleotide exchange (1):
- MBI01_g01364_MAGBIO

Vesicle trafficking > post-Golgi trafficking > vesicle tethering > RAB-GTPase membrane association (18):
MBI01_g31987_MAGBIO, MBI02_g12519_MAGBIO, MBI02_g15890_MAGBIO, MBI02_g22345_MAGBIO, MBI04_g13845_MAGBIO, MBI04_g39239_MAGBIO, MBI04_g47791_MAGBIO, MBI10_g03027_MAGBIO, MBI11_g02049_MAGBIO, MBI11_g37084_MAGBIO, MBI14_g09009_MAGBIO, MBI15_g00077_MAGBIO, MBI15_g35996_MAGBIO, MBI16_g12449_MAGBIO, MBI16_g12477_MAGBIO, MBI16_g27586_MAGBIO, MBI16_g38904_MAGBIO, MBI16_g38906_MAGBIO

Vesicle trafficking > post-Golgi trafficking > vesicle tethering > RAB5-RAB7-dependent pathway (8):
MBI03_g11133_MAGBIO MBI03_g39997_MAGBIO MBI05_g08786_MAGBIO MBI06_g16051_MAGBIO MBI06_g46881_MAGBIO MBI08_g22599_MAGBIO MBI15_g32305_MAGBIO MBI18_g10195_MAGBIO

Vesicle trafficking > post-Golgi trafficking > vesicle tethering > TRAPP-II complex-specific components (4):
MBI11_g00106_MAGBIO MBI17_g39912_MAGBIO MBI12_g17551_MAGBIO MBI17_g03748_MAGBIO

Vesicle trafficking > post-Golgi trafficking > vesicle tethering > TRAPP-III-complex-specific components (1):
- MBI04_g31209_MAGBIO

Vesicle trafficking > post-Golgi trafficking > vesicle tethering > GARP/EARP complexes (6):
- MBI18_g10967_MAGBIO
- MBI19_g43313_MAGBIO
- MBI16_g41537_MAGBIO
- MBI16_g23303_MAGBIO
- MBI18_g28220_MAGBIO
- MBI13_g40628_MAGBIO

Vesicle trafficking > post-Golgi trafficking > vesicle tethering > HOPS/CORVET tethering complexes (10):
MBI10_g05864_MAGBIO, MBI07_g11484_MAGBIO, MBI10_g21107_MAGBIO, MBI09_g03016_MAGBIO, MBI07_g05961_MAGBIO, MBI10_g02225_MAGBIO, MBI10_g16336_MAGBIO, MBI16_g36319_MAGBIO, MBI12_g11801_MAGBIO, MBI02_g13236_MAGBIO
